L-homocysteine biosynthesis in Thermomonas haemolytica

Class: Amino-acid biosynthesis. Proteins placed by automatic annotation (unreviewed entries).

Sub-pathway: L-homocysteine from S-adenosyl-L-homocysteine
Step 1 of 1: adenosylhomocysteinase (EC 3.13.2.1). Genes: ahcY (EDC34_10545, A0A4R3N3F0)
  S-adenosyl-L-homocysteine + H2O = L-homocysteine + adenosine [RHEA:21708]
